A KEGG organism pathway
Organism: Acinetobacter yuyunsongii (Prokaryotes > Bacteria > other Gammaproteobacteria > Acinetobacter)
Projected from a reference pathway through KEGG orthologs, so not all of it need apply to this organism.
Only part of this genome's gene assignments is listed here.

[Reaction sequence 1 (genes listed for only part of it)]
Step 1: Palmitoyl-CoA => trans-Hexadec-2-enoyl-CoA. Reaction R01279.
Step 2: trans-Hexadec-2-enoyl-CoA <=> (S)-3-Hydroxyhexadecanoyl-CoA. (S)-3-Hydroxyhexadecanoyl-CoA <=> trans-Hexadec-2-enoyl-CoA + H2O (R04738, EC 4.2.1.17). Catalysed by 3-hydroxyacyl-CoA dehydrogenase / enoyl-CoA hydratase / 3-hydroxybutyryl-CoA epimerase / enoyl-CoA isomerase: fadB (ABLB98_01465).
Step 3: (S)-3-Hydroxyhexadecanoyl-CoA <=> 3-Oxopalmitoyl-CoA. (S)-3-Hydroxyhexadecanoyl-CoA + NAD+ <=> 3-Oxopalmitoyl-CoA + NADH + H+ (R04737, EC 1.1.1.35). Catalysed by 3-hydroxyacyl-CoA dehydrogenase / enoyl-CoA hydratase / 3-hydroxybutyryl-CoA epimerase / enoyl-CoA isomerase: fadB.
Step 4: 3-Oxopalmitoyl-CoA <=> Tetradecanoyl-CoA + Acetyl-CoA. Tetradecanoyl-CoA + Acetyl-CoA <=> CoA + 3-Oxopalmitoyl-CoA (R03991, EC 2.3.1.16). Catalysed by acetyl-CoA acyltransferase: fadA (ABLB98_01460).
Step 5: Tetradecanoyl-CoA => trans-Tetradec-2-enoyl-CoA. Reaction R03990.
Step 6: trans-Tetradec-2-enoyl-CoA <=> (S)-3-Hydroxytetradecanoyl-CoA. (S)-3-Hydroxytetradecanoyl-CoA <=> trans-Tetradec-2-enoyl-CoA + H2O (R04740, EC 4.2.1.17). Catalysed by 3-hydroxyacyl-CoA dehydrogenase / enoyl-CoA hydratase / 3-hydroxybutyryl-CoA epimerase / enoyl-CoA isomerase: fadB.
Step 7: (S)-3-Hydroxytetradecanoyl-CoA <=> 3-Oxotetradecanoyl-CoA. (S)-3-Hydroxytetradecanoyl-CoA + NAD+ <=> 3-Oxotetradecanoyl-CoA + NADH (R04739, EC 1.1.1.35). Catalysed by 3-hydroxyacyl-CoA dehydrogenase / enoyl-CoA hydratase / 3-hydroxybutyryl-CoA epimerase / enoyl-CoA isomerase: fadB.
Step 8: 3-Oxotetradecanoyl-CoA <=> Lauroyl-CoA + Acetyl-CoA. Lauroyl-CoA + Acetyl-CoA <=> CoA + 3-Oxotetradecanoyl-CoA (R03858, EC 2.3.1.16). Catalysed by acetyl-CoA acyltransferase: fadA.
Step 9: Lauroyl-CoA => 2-trans-Dodecenoyl-CoA. Reaction R03857.
Step 10: 2-trans-Dodecenoyl-CoA <=> (S)-3-Hydroxydodecanoyl-CoA. (S)-3-Hydroxydodecanoyl-CoA <=> 2-trans-Dodecenoyl-CoA + H2O (R04170, EC 4.2.1.17). Catalysed by 3-hydroxyacyl-CoA dehydrogenase / enoyl-CoA hydratase / 3-hydroxybutyryl-CoA epimerase / enoyl-CoA isomerase: fadB.
Step 11: (S)-3-Hydroxydodecanoyl-CoA <=> 3-Oxododecanoyl-CoA. (S)-3-Hydroxydodecanoyl-CoA + NAD+ <=> 3-Oxododecanoyl-CoA + NADH + H+ (R04741, EC 1.1.1.35). Catalysed by 3-hydroxyacyl-CoA dehydrogenase / enoyl-CoA hydratase / 3-hydroxybutyryl-CoA epimerase / enoyl-CoA isomerase: fadB.
Step 12: 3-Oxododecanoyl-CoA <=> Decanoyl-CoA + Acetyl-CoA. Decanoyl-CoA + Acetyl-CoA <=> CoA + 3-Oxododecanoyl-CoA (R04742, EC 2.3.1.16). Catalysed by acetyl-CoA acyltransferase: fadA.
Step 13: Decanoyl-CoA => trans-Dec-2-enoyl-CoA. Reaction R04754.
Step 14: trans-Dec-2-enoyl-CoA <=> (S)-Hydroxydecanoyl-CoA. (S)-Hydroxydecanoyl-CoA <=> trans-Dec-2-enoyl-CoA + H2O (R04744, EC 4.2.1.17). Catalysed by 3-hydroxyacyl-CoA dehydrogenase / enoyl-CoA hydratase / 3-hydroxybutyryl-CoA epimerase / enoyl-CoA isomerase: fadB.
Step 15: (S)-Hydroxydecanoyl-CoA <=> 3-Oxodecanoyl-CoA. Reaction R04743.
Step 16: 3-Oxodecanoyl-CoA <=> Octanoyl-CoA + Acetyl-CoA. Octanoyl-CoA + Acetyl-CoA <=> CoA + 3-Oxodecanoyl-CoA (R03778, EC 2.3.1.16). Catalysed by acetyl-CoA acyltransferase: fadA.
Step 17: Octanoyl-CoA => trans-Oct-2-enoyl-CoA. Reaction R03777.
Step 18: trans-Oct-2-enoyl-CoA <=> (S)-3-Hydroxyoctanoyl-CoA. (S)-3-Hydroxyoctanoyl-CoA <=> trans-Oct-2-enoyl-CoA + H2O (R04746, EC 4.2.1.17). Catalysed by 3-hydroxyacyl-CoA dehydrogenase / enoyl-CoA hydratase / 3-hydroxybutyryl-CoA epimerase / enoyl-CoA isomerase: fadB.
Step 19: (S)-3-Hydroxyoctanoyl-CoA <=> 3-Oxooctanoyl-CoA. (S)-3-Hydroxyoctanoyl-CoA + NAD+ <=> 3-Oxooctanoyl-CoA + NADH + H+ (R04745, EC 1.1.1.35). Catalysed by 3-hydroxyacyl-CoA dehydrogenase / enoyl-CoA hydratase / 3-hydroxybutyryl-CoA epimerase / enoyl-CoA isomerase: fadB.
Step 20: 3-Oxooctanoyl-CoA <=> Hexanoyl-CoA + Acetyl-CoA. Hexanoyl-CoA + Acetyl-CoA <=> CoA + 3-Oxooctanoyl-CoA (R04747, EC 2.3.1.16). Catalysed by acetyl-CoA acyltransferase: fadA.
Step 21: Hexanoyl-CoA => trans-Hex-2-enoyl-CoA. Reaction R04751.
Step 22: trans-Hex-2-enoyl-CoA <=> (S)-Hydroxyhexanoyl-CoA. (S)-Hydroxyhexanoyl-CoA <=> trans-Hex-2-enoyl-CoA + H2O (R04749, EC 4.2.1.17). Catalysed by 3-hydroxyacyl-CoA dehydrogenase / enoyl-CoA hydratase / 3-hydroxybutyryl-CoA epimerase / enoyl-CoA isomerase: fadB.
Step 23: (S)-Hydroxyhexanoyl-CoA <=> 3-Oxohexanoyl-CoA. (S)-Hydroxyhexanoyl-CoA + NAD+ <=> 3-Oxohexanoyl-CoA + NADH + H+ (R04748, EC 1.1.1.35). Catalysed by 3-hydroxyacyl-CoA dehydrogenase / enoyl-CoA hydratase / 3-hydroxybutyryl-CoA epimerase / enoyl-CoA isomerase: fadB.
Step 24: 3-Oxohexanoyl-CoA <=> Butanoyl-CoA + Acetyl-CoA. Acetyl-CoA + Butanoyl-CoA <=> CoA + 3-Oxohexanoyl-CoA (R01177, EC 2.3.1.16). Catalysed by acetyl-CoA acyltransferase: fadA.
Step 25: Butanoyl-CoA => Crotonoyl-CoA. Reaction R01175.
Step 26: Crotonoyl-CoA <=> (S)-3-Hydroxybutanoyl-CoA. (S)-3-Hydroxybutanoyl-CoA <=> Crotonoyl-CoA + H2O (R03026, EC 4.2.1.17). Catalysed by 3-hydroxyacyl-CoA dehydrogenase / enoyl-CoA hydratase / 3-hydroxybutyryl-CoA epimerase / enoyl-CoA isomerase: fadB.
Step 27: (S)-3-Hydroxybutanoyl-CoA <=> Acetoacetyl-CoA. (S)-3-Hydroxybutanoyl-CoA + NAD+ <=> Acetoacetyl-CoA + NADH + H+ (R01975, EC 1.1.1.35). Catalysed by 3-hydroxyacyl-CoA dehydrogenase / enoyl-CoA hydratase / 3-hydroxybutyryl-CoA epimerase / enoyl-CoA isomerase: fadB.
Step 28: Acetoacetyl-CoA <=> Acetyl-CoA. 2 Acetyl-CoA <=> CoA + Acetoacetyl-CoA (R00238, EC 2.3.1.16). Catalysed by acetyl-CoA acyltransferase: fadA.

[Further reactions]
(S)-3-Hydroxybutanoyl-CoA <=> (R)-3-Hydroxybutanoyl-CoA (R03276, EC 5.1.2.3). Catalysed by 3-hydroxyacyl-CoA dehydrogenase / enoyl-CoA hydratase / 3-hydroxybutyryl-CoA epimerase / enoyl-CoA isomerase: fadB.
cis,cis-3,6-Dodecadienoyl-CoA <=> trans,cis-Lauro-2,6-dienoyl-CoA (R04756, EC 5.3.3.8). Catalysed by 3-hydroxyacyl-CoA dehydrogenase / enoyl-CoA hydratase / 3-hydroxybutyryl-CoA epimerase / enoyl-CoA isomerase: fadB.
Oxidized rubredoxin => Reduced rubredoxin. 2 Reduced rubredoxin + NAD+ + H+ <=> 2 Oxidized rubredoxin + NADH (R02000, EC 1.18.1.1). Catalysed by rubredoxin---NAD+ reductase: rubB (ABLB98_04750).

This pathway is Fatty acid degradation - Acinetobacter yuyunsongii.
KEGG pathway ayu00071
Class: Metabolism > Lipid metabolism

[Modules complete in this genome]
beta-Oxidation (M00087)
